# Fatty acid elongation - Perca flavescens (yellow perch)
KEGG pathway pflv00062
Organism: Perca flavescens (yellow perch) (Eukaryotes > Animals > Fishes > other Teleostei)
Projected from a reference pathway through KEGG orthologs, so not all of it need apply to this organism.
Class: Metabolism > Lipid metabolism

## Fatty acid elongation in mitochondria (module M00085, complete in this genome)
Step 1: Acyl-CoA + Acetyl-CoA => 3-Oxoacyl-CoA. Acyl-CoA + Acetyl-CoA <=> CoA + 3-Oxoacyl-CoA (R00391, EC 2.3.1.16). Catalysed by acetyl-CoA acyltransferase 2: acaa2 (114555635); acetyl-CoA acyltransferase: hadhb (114573388).
Step 2: 3-Oxoacyl-CoA <=> (3S)-3-Hydroxyacyl-CoA. (3S)-3-Hydroxyacyl-CoA + NAD+ <=> 3-Oxoacyl-CoA + NADH + H+ (R01778, EC 1.1.1.211, 1.1.1.35). Catalysed by 3-hydroxyacyl-CoA dehydrogenase: hadh (114568568); enoyl-CoA hydratase / long-chain 3-hydroxyacyl-CoA dehydrogenase: hadhab (114547202), hadhaa (114573387).
Step 3: (3S)-3-Hydroxyacyl-CoA <=> trans-2,3-Dehydroacyl-CoA. (3S)-3-Hydroxyacyl-CoA <=> trans-2,3-Dehydroacyl-CoA + H2O (R02685, EC 4.2.1.17). Catalysed by enoyl-CoA hydratase: echs1 (114572132); enoyl-CoA hydratase / long-chain 3-hydroxyacyl-CoA dehydrogenase: hadhab, hadhaa.
Step 4: trans-2,3-Dehydroacyl-CoA => Acyl-CoA. Acyl-CoA + NADP+ <=> trans-2,3-Dehydroacyl-CoA + NADPH + H+ (R07162, EC 1.3.1.38). Catalysed by mitochondrial enoyl-[acyl-carrier protein] reductase / trans-2-enoyl-CoA reductase: mecr (114556877).
Step 5: From the substrate of step 1: Butanoyl-CoA + Acetyl-CoA => 3-Oxohexanoyl-CoA. Acetyl-CoA + Butanoyl-CoA <=> CoA + 3-Oxohexanoyl-CoA (R01177, EC 2.3.1.16). Catalysed by acetyl-CoA acyltransferase 2: acaa2; acetyl-CoA acyltransferase: hadhb.
Step 6: 3-Oxohexanoyl-CoA <=> (S)-Hydroxyhexanoyl-CoA. (S)-Hydroxyhexanoyl-CoA + NAD+ <=> 3-Oxohexanoyl-CoA + NADH + H+ (R04748, EC 1.1.1.211, 1.1.1.35). Catalysed by 3-hydroxyacyl-CoA dehydrogenase: hadh; enoyl-CoA hydratase / long-chain 3-hydroxyacyl-CoA dehydrogenase: hadhab, hadhaa.
Step 7: (S)-Hydroxyhexanoyl-CoA <=> trans-Hex-2-enoyl-CoA. (S)-Hydroxyhexanoyl-CoA <=> trans-Hex-2-enoyl-CoA + H2O (R04749, EC 4.2.1.17). Catalysed by enoyl-CoA hydratase: echs1; enoyl-CoA hydratase / long-chain 3-hydroxyacyl-CoA dehydrogenase: hadhab, hadhaa.
Step 8: trans-Hex-2-enoyl-CoA => Hexanoyl-CoA. trans-Hex-2-enoyl-CoA + NADPH + H+ <=> Hexanoyl-CoA + NADP+ (R06985, EC 1.3.1.38). Catalysed by mitochondrial enoyl-[acyl-carrier protein] reductase / trans-2-enoyl-CoA reductase: mecr.
Step 9: Hexanoyl-CoA + Acetyl-CoA => 3-Oxooctanoyl-CoA. Hexanoyl-CoA + Acetyl-CoA <=> CoA + 3-Oxooctanoyl-CoA (R04747, EC 2.3.1.16). Catalysed by acetyl-CoA acyltransferase 2: acaa2; acetyl-CoA acyltransferase: hadhb.
Step 10: 3-Oxooctanoyl-CoA <=> (S)-3-Hydroxyoctanoyl-CoA. (S)-3-Hydroxyoctanoyl-CoA + NAD+ <=> 3-Oxooctanoyl-CoA + NADH + H+ (R04745, EC 1.1.1.211, 1.1.1.35). Catalysed by 3-hydroxyacyl-CoA dehydrogenase: hadh; enoyl-CoA hydratase / long-chain 3-hydroxyacyl-CoA dehydrogenase: hadhab, hadhaa.
Step 11: (S)-3-Hydroxyoctanoyl-CoA <=> trans-Oct-2-enoyl-CoA. (S)-3-Hydroxyoctanoyl-CoA <=> trans-Oct-2-enoyl-CoA + H2O (R04746, EC 4.2.1.17). Catalysed by enoyl-CoA hydratase: echs1; enoyl-CoA hydratase / long-chain 3-hydroxyacyl-CoA dehydrogenase: hadhab, hadhaa.
Step 12: trans-Oct-2-enoyl-CoA => Octanoyl-CoA. Octanoyl-CoA + NADP+ <=> trans-Oct-2-enoyl-CoA + NADPH + H+ (R03776, EC 1.3.1.38). Catalysed by mitochondrial enoyl-[acyl-carrier protein] reductase / trans-2-enoyl-CoA reductase: mecr.
Step 13: Octanoyl-CoA + Acetyl-CoA => 3-Oxodecanoyl-CoA. Octanoyl-CoA + Acetyl-CoA <=> CoA + 3-Oxodecanoyl-CoA (R03778, EC 2.3.1.16). Catalysed by acetyl-CoA acyltransferase 2: acaa2; acetyl-CoA acyltransferase: hadhb.
Step 14: 3-Oxodecanoyl-CoA <=> (S)-Hydroxydecanoyl-CoA. (S)-Hydroxydecanoyl-CoA + NAD+ <=> 3-Oxodecanoyl-CoA + NADH + H+ (R04743, EC 1.1.1.211, 1.1.1.35). Catalysed by 3-hydroxyacyl-CoA dehydrogenase: hadh; enoyl-CoA hydratase / long-chain 3-hydroxyacyl-CoA dehydrogenase: hadhab, hadhaa.
Step 15: (S)-Hydroxydecanoyl-CoA <=> trans-Dec-2-enoyl-CoA. (S)-Hydroxydecanoyl-CoA <=> trans-Dec-2-enoyl-CoA + H2O (R04744, EC 4.2.1.17). Catalysed by enoyl-CoA hydratase: echs1; enoyl-CoA hydratase / long-chain 3-hydroxyacyl-CoA dehydrogenase: hadhab, hadhaa.
Step 16: trans-Dec-2-enoyl-CoA => Decanoyl-CoA. Decanoyl-CoA + NADP+ <=> trans-Dec-2-enoyl-CoA + NADPH + H+ (R04753, EC 1.3.1.38). Catalysed by mitochondrial enoyl-[acyl-carrier protein] reductase / trans-2-enoyl-CoA reductase: mecr.
Step 17: Decanoyl-CoA + Acetyl-CoA => 3-Oxododecanoyl-CoA. Decanoyl-CoA + Acetyl-CoA <=> CoA + 3-Oxododecanoyl-CoA (R04742, EC 2.3.1.16). Catalysed by acetyl-CoA acyltransferase 2: acaa2; acetyl-CoA acyltransferase: hadhb.
Step 18: 3-Oxododecanoyl-CoA <=> (S)-3-Hydroxydodecanoyl-CoA. (S)-3-Hydroxydodecanoyl-CoA + NAD+ <=> 3-Oxododecanoyl-CoA + NADH + H+ (R04741, EC 1.1.1.211, 1.1.1.35). Catalysed by 3-hydroxyacyl-CoA dehydrogenase: hadh; enoyl-CoA hydratase / long-chain 3-hydroxyacyl-CoA dehydrogenase: hadhab, hadhaa.
Step 19: (S)-3-Hydroxydodecanoyl-CoA <=> 2-trans-Dodecenoyl-CoA. (S)-3-Hydroxydodecanoyl-CoA <=> 2-trans-Dodecenoyl-CoA + H2O (R04170, EC 4.2.1.17). Catalysed by enoyl-CoA hydratase: echs1; enoyl-CoA hydratase / long-chain 3-hydroxyacyl-CoA dehydrogenase: hadhab, hadhaa.
Step 20: 2-trans-Dodecenoyl-CoA => Lauroyl-CoA. Lauroyl-CoA + NADP+ <=> 2-trans-Dodecenoyl-CoA + NADPH + H+ (R03856, EC 1.3.1.38). Catalysed by mitochondrial enoyl-[acyl-carrier protein] reductase / trans-2-enoyl-CoA reductase: mecr.
Step 21: Lauroyl-CoA + Acetyl-CoA => 3-Oxotetradecanoyl-CoA. Lauroyl-CoA + Acetyl-CoA <=> CoA + 3-Oxotetradecanoyl-CoA (R03858, EC 2.3.1.16). Catalysed by acetyl-CoA acyltransferase 2: acaa2; acetyl-CoA acyltransferase: hadhb.
Step 22: 3-Oxotetradecanoyl-CoA <=> (S)-3-Hydroxytetradecanoyl-CoA. (S)-3-Hydroxytetradecanoyl-CoA + NAD+ <=> 3-Oxotetradecanoyl-CoA + NADH (R04739, EC 1.1.1.211, 1.1.1.35). Catalysed by 3-hydroxyacyl-CoA dehydrogenase: hadh; enoyl-CoA hydratase / long-chain 3-hydroxyacyl-CoA dehydrogenase: hadhab, hadhaa.
Step 23: (S)-3-Hydroxytetradecanoyl-CoA <=> trans-Tetradec-2-enoyl-CoA. (S)-3-Hydroxytetradecanoyl-CoA <=> trans-Tetradec-2-enoyl-CoA + H2O (R04740, EC 4.2.1.17). Catalysed by enoyl-CoA hydratase: echs1; enoyl-CoA hydratase / long-chain 3-hydroxyacyl-CoA dehydrogenase: hadhab, hadhaa.
Step 24: trans-Tetradec-2-enoyl-CoA => Tetradecanoyl-CoA. Tetradecanoyl-CoA + NADP+ <=> trans-Tetradec-2-enoyl-CoA + NADPH + H+ (R03989, EC 1.3.1.38). Catalysed by mitochondrial enoyl-[acyl-carrier protein] reductase / trans-2-enoyl-CoA reductase: mecr.
Step 25: Tetradecanoyl-CoA + Acetyl-CoA => 3-Oxopalmitoyl-CoA. Tetradecanoyl-CoA + Acetyl-CoA <=> CoA + 3-Oxopalmitoyl-CoA (R03991, EC 2.3.1.16). Catalysed by acetyl-CoA acyltransferase 2: acaa2; acetyl-CoA acyltransferase: hadhb.
Step 26: 3-Oxopalmitoyl-CoA <=> (S)-3-Hydroxyhexadecanoyl-CoA. (S)-3-Hydroxyhexadecanoyl-CoA + NAD+ <=> 3-Oxopalmitoyl-CoA + NADH + H+ (R04737, EC 1.1.1.211, 1.1.1.35). Catalysed by 3-hydroxyacyl-CoA dehydrogenase: hadh; enoyl-CoA hydratase / long-chain 3-hydroxyacyl-CoA dehydrogenase: hadhab, hadhaa.
Step 27: (S)-3-Hydroxyhexadecanoyl-CoA <=> trans-Hexadec-2-enoyl-CoA. (S)-3-Hydroxyhexadecanoyl-CoA <=> trans-Hexadec-2-enoyl-CoA + H2O (R04738, EC 4.2.1.17). Catalysed by enoyl-CoA hydratase: echs1; enoyl-CoA hydratase / long-chain 3-hydroxyacyl-CoA dehydrogenase: hadhab, hadhaa.
Step 28: trans-Hexadec-2-enoyl-CoA => Palmitoyl-CoA. Palmitoyl-CoA + NADP+ <=> trans-Hexadec-2-enoyl-CoA + NADPH + H+ (R01278, EC 1.3.1.38). Catalysed by mitochondrial enoyl-[acyl-carrier protein] reductase / trans-2-enoyl-CoA reductase: mecr.

## Further reactions
- Palmitoyl-CoA => Hexadecanoic acid. Palmitoyl-CoA + H2O <=> CoA + Hexadecanoic acid (R01274, EC 3.1.2.2, 3.1.2.22). Catalysed by acyl-coenzyme A thioesterase 1/2/4: 114560020, 114565563, 114565865; palmitoyl-protein thioesterase: 114557262, ppt1 (114567645), ppt2b (114567993); acyl-coenzyme A thioesterase 7: acot7 (114558725).
- Malonyl-CoA + Very-long-chain acyl-CoA => Very-long-chain 3-oxoacyl-CoA. Very-long-chain acyl-CoA + Malonyl-CoA <=> Very-long-chain 3-oxoacyl-CoA + CO2 + CoA (R10825, EC 2.3.1.199). Catalysed by elongation of very long chain fatty acids protein 6: 114548221, elovl6 (114562761); elongation of very long chain fatty acids protein 5: elovl5 (114572011); elongation of very long chain fatty acids protein 1: elovl1b (114561831), 114564751; elongation of very long chain fatty acids protein 4: elovl4a (114556617), elovl8b (114561261), 114561880, 114572965; elongation of very long chain fatty acids protein 7: elovl7a (114555959).
- Very-long-chain 3-oxoacyl-CoA => Very-long-chain (3R)-3-hydroxyacyl-CoA. Very-long-chain (3R)-3-hydroxyacyl-CoA + NADP+ <=> Very-long-chain 3-oxoacyl-CoA + NADPH + H+ (R10826, EC 1.1.1.330). Catalysed by 17beta-estradiol 17-dehydrogenase / very-long-chain 3-oxoacyl-CoA reductase: hsd17b12b (114559206), hsd17b12a (114560329), hsd20b2 (114567021).
- Very-long-chain (3R)-3-hydroxyacyl-CoA => Very-long-chain trans-2,3-dehydroacyl-CoA. Very-long-chain (3R)-3-hydroxyacyl-CoA <=> Very-long-chain trans-2,3-dehydroacyl-CoA + H2O (R10827, EC 4.2.1.134). Catalysed by very-long-chain (3R)-3-hydroxyacyl-CoA dehydratase: hacd4 (114545480), hacd1 (114549653), 114552624, hacd3 (114559570), hacd2 (114563807).
- Very-long-chain trans-2,3-dehydroacyl-CoA => Long-chain acyl-CoA. Very-long-chain acyl-CoA + NADP+ <=> Very-long-chain trans-2,3-dehydroacyl-CoA + NADPH + H+ (R10828, EC 1.3.1.93). Catalysed by very-long-chain enoyl-CoA reductase: tecrl2a (114549393), tecrb (114565710), tecra (114568924).
- Long-chain acyl-CoA => Long-chain fatty acid. Long-chain acyl-CoA + H2O <=> Long-chain fatty acid + CoA (R09450, EC 3.1.2.2). Catalysed by acyl-coenzyme A thioesterase 1/2/4: 114560020, 114565563, 114565865; acyl-coenzyme A thioesterase THEM4: them4 (114557733); acyl-coenzyme A thioesterase 7: acot7; acyl-coenzyme A thioesterase MBLAC2: mblac2 (114555513).

## Modules complete in this genome
- Fatty acid elongation in endoplasmic reticulum (M00415)
- Fatty acid elongation in mitochondria (M00085)
